A KEGG organism pathway
Organism: Candidatus Palibaumannia cicadellinicola B-GSS (Prokaryotes > Bacteria > other Gammaproteobacteria > Palibaumannia)
Genes are placed on KEGG's reference pathway by orthology. The organism may not use every step.

## Reactions
L-Methionine => S-Adenosyl-L-methionine. Orthophosphate + Diphosphate + S-Adenosyl-L-methionine <=> ATP + L-Methionine + H2O (R00177, EC 2.5.1.6). Catalysed by S-adenosylmethionine synthetase: metK (AB162_013).
5'-Methylthioadenosine => 5-Methylthio-D-ribose. 5'-Methylthioadenosine + H2O <=> Adenine + 5-Methylthio-D-ribose (R01401, EC 3.2.2.9). Catalysed by adenosylhomocysteine nucleosidase: mtn (AB162_188).
S-Adenosyl-L-homocysteine => S-Ribosyl-L-homocysteine. S-Adenosyl-L-homocysteine + H2O <=> S-Ribosyl-L-homocysteine + Adenine (R00194, EC 3.2.2.9). Catalysed by adenosylhomocysteine nucleosidase: mtn.
(S)-2-Aminobutanoate => gamma-L-Glutamyl-L-2-aminobutyrate. ATP + L-Glutamate + (S)-2-Aminobutanoate <=> ADP + Orthophosphate + gamma-L-Glutamyl-L-2-aminobutyrate (R10993, EC 6.3.2.2). Catalysed by glutamate---cysteine ligase: gshA (AB162_176).

Name of this pathway: Cysteine and methionine metabolism - Candidatus Palibaumannia cicadellinicola B-GSS
KEGG pathway bcig00270
Class: Metabolism > Amino acid metabolism

Cysteine and methionine are sulfur-containing amino acids. Cysteine is synthesized from serine through different pathways in different organism groups. In bacteria and plants, cysteine is converted from serine (via acetylserine) by transfer of hydrogen sulfide. In animals, methionine-derived homocysteine is used as sulfur source and its condensation product with serine (cystathionine) is converted to cysteine. Cysteine is metabolized to pyruvate in multiple routes. Methionine is an essential amino acid, which animals cannot synthesize. In bacteria and plants, methionine is synthesized from aspartate. S-Adenosylmethionine (SAM), synthesized from methionine and ATP, is a methyl group donor in many important transfer reactions including DNA methylation for regulation of gene expression. SAM may also be used to regenerate methionine in the methionine salvage pathway.
